UDP-N-acetyl-alpha-D-glucosamine biosynthesis in Desulfofundulus salinus

Class: Nucleotide-sugar biosynthesis. Proteins placed by automatic annotation (unreviewed entries).

Sub-pathway: UDP-N-acetyl-alpha-D-glucosamine from N-acetyl-alpha-D-glucosamine 1-phosphate
Step 1 of 1: UDP-N-acetylglucosamine diphosphorylase (EC 2.7.7.23); glucosamine-1-phosphate N-acetyltransferase (EC 2.3.1.157). Genes: glmU (D7024_13825, A0A494WWI6)
  N-acetyl-alpha-D-glucosamine 1-phosphate + UTP + H(+) = UDP-N-acetyl-alpha-D-glucosamine + diphosphate [RHEA:13509]
  alpha-D-glucosamine 1-phosphate + acetyl-CoA = N-acetyl-alpha-D-glucosamine 1-phosphate + CoA + H(+) [RHEA:13725]
